Tetrahydrofolate interconversion in Temnothorax curvispinosus

Class: One-carbon metabolism. Proteins placed by automatic annotation (unreviewed entries).

Member: glycine hydroxymethyltransferase (EC 2.1.2.1). Genes: LOC112465947 (A0A6J1R3C5)
  (6R)-5,10-methylene-5,6,7,8-tetrahydrofolate + glycine + H2O = (6S)-5,6,7,8-tetrahydrofolate + L-serine [RHEA:15481]
Member: methenyltetrahydrofolate cyclohydrolase (EC 3.5.4.9); formate--tetrahydrofolate ligase (EC 6.3.4.3). Genes: LOC112468081 (A0A6J1RD58)
  (6R)-5,10-methenyltetrahydrofolate + H2O = (6R)-10-formyltetrahydrofolate + H(+) [RHEA:23700]
  (6S)-5,6,7,8-tetrahydrofolate + formate + ATP = (6R)-10-formyltetrahydrofolate + ADP + phosphate [RHEA:20221]
Other members. Genes: LOC112460583 (A0A6J1QFH8)
